Organism: Gossypium hirsutum
Source: MapMan bin assignment (PLAZA 5.0)

CAF1 complex (17):
Gohir.A01G002500, Gohir.A02G107108, Gohir.A05G030000, Gohir.A06G072700, Gohir.A06G190500, Gohir.A11G221000, Gohir.A11G226902, Gohir.A13G012000, Gohir.A13G090000, Gohir.D01G002200, Gohir.D03G072500, Gohir.D05G031400, Gohir.D06G071300, Gohir.D06G198900, Gohir.D11G230200, Gohir.D13G013100, Gohir.D13G093500

FACT complex (12):
Gohir.A09G021800, Gohir.A11G069100, Gohir.A11G275000, Gohir.A13G177300, Gohir.A13G177333, Gohir.A13G177366, Gohir.A13G177400, Gohir.D09G021100, Gohir.D11G073100, Gohir.D11G285400, Gohir.D13G183900, Gohir.D13G184000

HIRA complex (10):
Gohir.A02G071200, Gohir.A02G110500, Gohir.A05G082000, Gohir.A07G022180, Gohir.A08G004600, Gohir.D02G078300, Gohir.D03G069004, Gohir.D05G084900, Gohir.D07G023900, Gohir.D08G014900

Subgroup 4 (2):
Gohir.A11G166800, Gohir.D11G173100

Subgroup 5 (6):
Gohir.D03G018900, Gohir.A02G161600, Gohir.A11G188200, Gohir.D11G194700, Gohir.D11G048500, Gohir.A11G045000

Subgroup 6 (8):
Gohir.A07G012000, Gohir.A05G030400, Gohir.A06G073400, Gohir.D05G031800, Gohir.D03G056200, Gohir.D07G011800, Gohir.D06G072100, Gohir.A02G115100

Subgroup 7 (8):
Gohir.A07G063700 Gohir.A03G066000 Gohir.D11G034100 Gohir.D03G092500 Gohir.A03G066100 Gohir.D07G068500 Gohir.D03G092600 Gohir.A11G030791

MapMan bin: Chromatin organisation > histone chaperone activities
Identifier: 12.2
Parent bin: Chromatin organisation
Child terms with annotated genes: Chromatin organisation > histone chaperone activities > CAF1 histone chaperone complex (17); Chromatin organisation > histone chaperone activities > FACT histone chaperone complex (12); Chromatin organisation > histone chaperone activities > HIRA histone chaperone complex (10); Chromatin organisation > histone chaperone activities > histone chaperone (ASF1) (2); Chromatin organisation > histone chaperone activities > histone chaperone (NASP) (6); Chromatin organisation > histone chaperone activities > histone chaperone (NAP) (8); Chromatin organisation > histone chaperone activities > histone chaperone (NRP) (8)
